3,4-dihydroxybenzoate biosynthesis in Nesterenkonia sandarakina

Class: Aromatic compound metabolism. Proteins placed by automatic annotation (unreviewed entries).

Sub-pathway: 3,4-dihydroxybenzoate from 3-dehydroquinate
Step 2 of 2: 3-dehydroshikimate dehydratase (EC 4.2.1.118). Genes: BCL67_103212 (A0A2T0YS98)
  3-dehydroshikimate = 3,4-dihydroxybenzoate + H2O [RHEA:24848]
